L-homocysteine biosynthesis in Flavobacterium pectinovorum

Class: Amino-acid biosynthesis. Proteins placed by automatic annotation (unreviewed entries).

Sub-pathway: L-homocysteine from S-adenosyl-L-homocysteine
Step 1 of 1: adenosylhomocysteinase (EC 3.13.2.1). Genes: ahcY (EAH81_13625, A0A502EQG1)
  S-adenosyl-L-homocysteine + H2O = L-homocysteine + adenosine [RHEA:21708]
